Peptidoglycan biosynthesis - Vibrio campbellii ATCC BAA-1116
KEGG pathway vha00550
Organism: Vibrio campbellii ATCC BAA-1116 (Prokaryotes > Bacteria > other Gammaproteobacteria > Vibrio)
Derived from the reference map by orthology, which does not show that the pathway is active here.
Class: Metabolism > Glycan biosynthesis and metabolism

Peptidoglycan is a macromolecule made of long aminosugar strands cross-linked by short peptides. It forms the cell wall in bacteria surrounding the cytoplasmic membrane. The glycan strands are typically comprised of repeating N-acetylglucosamine (GlcNAc) and N-acetylmuramic acid (MurNAc) disaccharides. Each MurNAc is linked to a peptide of three to five amino acid residues. Disaccharide subunits are first assembled on the cytoplasmic side of the bacterial membrane on a polyisoprenoid anchor (lipid I and II). Polymerization of disaccharide subunits by transglycosylases and cross-linking of glycan strands by transpeptidases occur on the other side of the membrane. Bacterial cell wall biosynthesis inhibitors form a major class of antibiotics.

Reactions
- UDP-N-acetyl-alpha-D-glucosamine => UDP-N-acetyl-3-(1-carboxyvinyl)-D-glucosamine. Phosphoenolpyruvate + UDP-N-acetyl-alpha-D-glucosamine <=> UDP-N-acetyl-3-(1-carboxyvinyl)-D-glucosamine + Orthophosphate (R00660, EC 2.5.1.7). Catalysed by UDP-N-acetylglucosamine 1-carboxyvinyltransferase: VIBHAR_03652.
- UDP-N-acetyl-3-(1-carboxyvinyl)-D-glucosamine => UDP-N-acetylmuramate. UDP-N-acetylmuramate + NAD+ <=> UDP-N-acetyl-3-(1-carboxyvinyl)-D-glucosamine + NADH + H+ (R03191, EC 1.3.1.98). Catalysed by UDP-N-acetylmuramate dehydrogenase: VIBHAR_00241.
- UDP-N-acetylmuramate => UDP-N-acetylmuramoyl-L-alanine. ATP + UDP-N-acetylmuramate + L-Alanine <=> ADP + Orthophosphate + UDP-N-acetylmuramoyl-L-alanine (R03193, EC 6.3.2.8). Catalysed by UDP-N-acetylmuramate--alanine ligase: VIBHAR_00903.
- UDP-N-acetylmuramoyl-L-alanine => UDP-N-acetylmuramoyl-L-alanyl-D-glutamate. ATP + UDP-N-acetylmuramoyl-L-alanine + D-Glutamate <=> ADP + Orthophosphate + UDP-N-acetylmuramoyl-L-alanyl-D-glutamate (R02783, EC 6.3.2.9). Catalysed by UDP-N-acetylmuramoylalanine--D-glutamate ligase: VIBHAR_00900.
- UDP-N-acetylmuramoyl-L-alanyl-gamma-D-glutamyl-L-lysine + D-Alanyl-D-alanine => UDPMurNAc(oyl-L-Ala-D-gamma-Glu-L-Lys-D-Ala-D-Ala). ATP + UDP-N-acetylmuramoyl-L-alanyl-gamma-D-glutamyl-L-lysine + D-Alanyl-D-alanine <=> ADP + Orthophosphate + UDPMurNAc(oyl-L-Ala-D-gamma-Glu-L-Lys-D-Ala-D-Ala) (R04573, EC 6.3.2.10). Catalysed by UDP-N-acetylmuramoyl-tripeptide--D-alanyl-D-alanine ligase: VIBHAR_00898.
- UDPMurNAc(oyl-L-Ala-D-gamma-Glu-L-Lys-D-Ala-D-Ala) + di-trans,poly-cis-Undecaprenyl phosphate => MurAc(oyl-L-Ala-D-gamma-Glu-L-Lys-D-Ala-D-Ala)-diphospho-undecaprenol. UDPMurNAc(oyl-L-Ala-D-gamma-Glu-L-Lys-D-Ala-D-Ala) + di-trans,poly-cis-Undecaprenyl phosphate <=> UMP + MurAc(oyl-L-Ala-D-gamma-Glu-L-Lys-D-Ala-D-Ala)-diphospho-undecaprenol (R05629, EC 2.7.8.13). Catalysed by phospho-N-acetylmuramoyl-pentapeptide-transferase: VIBHAR_00899.
- MurAc(oyl-L-Ala-D-gamma-Glu-L-Lys-D-Ala-D-Ala)-diphospho-undecaprenol => Undecaprenyl-diphospho-N-acetylmuramoyl-(N-acetylglucosamine)-L-alanyl-gamma-D-glutamyl-L-lysyl-D-alanyl-D-alanine. MurAc(oyl-L-Ala-D-gamma-Glu-L-Lys-D-Ala-D-Ala)-diphospho-undecaprenol + UDP-N-acetyl-alpha-D-glucosamine <=> Undecaprenyl-diphospho-N-acetylmuramoyl-(N-acetylglucosamine)-L-alanyl-gamma-D-glutamyl-L-lysyl-D-alanyl-D-alanine + UDP (R05662, EC 2.4.1.227). Catalysed by UDP-N-acetylglucosamine--N-acetylmuramyl-(pentapeptide) pyrophosphoryl-undecaprenol N-acetylglucosamine transferase: VIBHAR_00902.
- UDP-N-acetylmuramoyl-L-alanyl-D-glutamate => UDP-N-acetylmuramoyl-L-alanyl-gamma-D-glutamyl-meso-2,6-diaminopimelate. ATP + UDP-N-acetylmuramoyl-L-alanyl-D-glutamate + meso-2,6-Diaminoheptanedioate <=> ADP + Orthophosphate + UDP-N-acetylmuramoyl-L-alanyl-gamma-D-glutamyl-meso-2,6-diaminopimelate (R02788, EC 6.3.2.13). Catalysed by UDP-N-acetylmuramoyl-L-alanyl-D-glutamate--2,6-diaminopimelate ligase: VIBHAR_00897.
- UDP-N-acetylmuramoyl-L-alanyl-gamma-D-glutamyl-meso-2,6-diaminopimelate + D-Alanyl-D-alanine => UDP-N-acetylmuramoyl-L-alanyl-D-glutamyl-6-carboxy-L-lysyl-D-alanyl-D-alanine. ATP + UDP-N-acetylmuramoyl-L-alanyl-gamma-D-glutamyl-meso-2,6-diaminopimelate + D-Alanyl-D-alanine <=> ADP + Orthophosphate + UDP-N-acetylmuramoyl-L-alanyl-D-glutamyl-6-carboxy-L-lysyl-D-alanyl-D-alanine (R04617, EC 6.3.2.10). Catalysed by UDP-N-acetylmuramoyl-tripeptide--D-alanyl-D-alanine ligase: VIBHAR_00898.
- UDP-N-acetylmuramoyl-L-alanyl-D-glutamyl-6-carboxy-L-lysyl-D-alanyl-D-alanine + di-trans,poly-cis-Undecaprenyl phosphate => Undecaprenyl-diphospho-N-acetylmuramoyl-L-alanyl-D-glutamyl-meso-2,6-diaminopimeloyl-D-alanyl-D-alanine. UDP-N-acetylmuramoyl-L-alanyl-D-glutamyl-6-carboxy-L-lysyl-D-alanyl-D-alanine + di-trans,poly-cis-Undecaprenyl phosphate <=> UMP + Undecaprenyl-diphospho-N-acetylmuramoyl-L-alanyl-D-glutamyl-meso-2,6-diaminopimeloyl-D-alanyl-D-alanine (R05630, EC 2.7.8.13). Catalysed by phospho-N-acetylmuramoyl-pentapeptide-transferase: VIBHAR_00899.
- Undecaprenyl-diphospho-N-acetylmuramoyl-L-alanyl-D-glutamyl-meso-2,6-diaminopimeloyl-D-alanyl-D-alanine => Undecaprenyl-diphospho-N-acetylmuramoyl-(N-acetylglucosamine)-L-alanyl-D-glutamyl-meso-2,6-diaminopimeloyl-D-alanyl-D-alanine. Undecaprenyl-diphospho-N-acetylmuramoyl-L-alanyl-D-glutamyl-meso-2,6-diaminopimeloyl-D-alanyl-D-alanine + UDP-N-acetyl-alpha-D-glucosamine <=> Undecaprenyl-diphospho-N-acetylmuramoyl-(N-acetylglucosamine)-L-alanyl-D-glutamyl-meso-2,6-diaminopimeloyl-D-alanyl-D-alanine + UDP (R05032, EC 2.4.1.227). Catalysed by UDP-N-acetylglucosamine--N-acetylmuramyl-(pentapeptide) pyrophosphoryl-undecaprenol N-acetylglucosamine transferase: VIBHAR_00902.
- UDP-N-acetyl-3-(1-carboxyvinyl)-D-glucosamine => UDP-N-acetylmuramate. UDP-N-acetylmuramate + NADP+ <=> UDP-N-acetyl-3-(1-carboxyvinyl)-D-glucosamine + NADPH + H+ (R03192, EC 1.3.1.98). Catalysed by UDP-N-acetylmuramate dehydrogenase: VIBHAR_00241.
- D-Alanine <=> D-Alanyl-D-alanine. ATP + 2 D-Alanine <=> ADP + Orthophosphate + D-Alanyl-D-alanine (R01150, EC 6.3.2.4). Catalysed by D-alanine-D-alanine ligase: VIBHAR_05785.
- trans,trans-Farnesyl diphosphate => di-trans,poly-cis-Undecaprenyl diphosphate. trans,trans-Farnesyl diphosphate + 8 Isopentenyl diphosphate <=> di-trans,poly-cis-Undecaprenyl diphosphate + 8 Diphosphate (R06447, EC 2.5.1.31). Catalysed by undecaprenyl diphosphate synthase: VIBHAR_03233.
- di-trans,poly-cis-Undecaprenyl diphosphate => di-trans,poly-cis-Undecaprenyl phosphate. di-trans,poly-cis-Undecaprenyl diphosphate + H2O <=> di-trans,poly-cis-Undecaprenyl phosphate + Orthophosphate (R05627, EC 3.6.1.27). Catalysed by undecaprenyl-diphosphatase: VIBHAR_00857; undecaprenyl-diphosphatase: VIBHAR_00821.

Other genes on the map
- VIBHAR_04852: hypothetical protein [K03814; EC 2.4.99.28]
- VIBHAR_00034: hypothetical protein [K05366; EC 2.4.99.28, 3.4.16.4]
- VIBHAR_03443: hypothetical protein [K05365; EC 2.4.99.28, 3.4.16.4]
- VIBHAR_00901: hypothetical protein [K03588; EC 2.4.99.28]
- VIBHAR_01216: hypothetical protein [K05837; EC 2.4.99.28]
- VIBHAR_07034: hypothetical protein [K05837; EC 2.4.99.28]
- VIBHAR_01217: hypothetical protein [K05515; EC 3.4.16.4]
- VIBHAR_03333: hypothetical protein [K05515; EC 3.4.16.4]
- VIBHAR_00896: hypothetical protein [K03587; EC 3.4.16.4]
- VIBHAR_01214: hypothetical protein [K07258; EC 3.4.16.4]
- VIBHAR_06426: hypothetical protein [K07258; EC 3.4.16.4]
- VIBHAR_06653: hypothetical protein [K07258; EC 3.4.16.4]
- VIBHAR_03409: hypothetical protein [K07259; EC 3.4.16.4, 3.4.21.-]

Compounds on the reference map, across all species
UDP-N-acetyl-alpha-D-glucosamine; D-Alanine; trans,trans-Farnesyl diphosphate; UDP-N-acetylmuramoyl-L-alanyl-D-glutamate; D-Alanyl-D-alanine; UDP-N-acetylmuramate; UDP-N-acetylmuramoyl-L-alanine; di-trans,poly-cis-Undecaprenyl diphosphate; UDP-N-acetyl-3-(1-carboxyvinyl)-D-glucosamine; UDPMurNAc(oyl-L-Ala-D-gamma-Glu-L-Lys-D-Ala-D-Ala); MurAc(oyl-L-Ala-D-gamma-Glu-L-Lys-D-Ala-D-Ala)-diphospho-undecaprenol; UDP-N-acetylmuramoyl-L-alanyl-gamma-D-glutamyl-meso-2,6-diaminopimelate; UDP-N-acetylmuramoyl-L-alanyl-D-glutamyl-6-carboxy-L-lysyl-D-alanyl-D-alanine; UDP-N-acetylmuramoyl-L-alanyl-gamma-D-glutamyl-L-lysine; Undecaprenyl-diphospho-N-acetylmuramoyl-(N-acetylglucosamine)-L-alanyl-gamma-D-glutamyl-L-lysyl-D-alanyl-D-alanine; Undecaprenyl-diphospho-N-acetylmuramoyl-(N-acetylglucosamine)-L-alanyl-D-isoglutaminyl-L-lysyl-D-alanyl-D-alanine; Undecaprenyl-diphospho-N-acetylmuramoyl-(N-acetylglucosamine)-L-alanyl-D-isoglutaminyl-L-lysyl-(glycyl)5-D-alanyl-D-alanine; Crosslinked peptidoglycan; Undecaprenyl-diphospho-N-acetylmuramoyl-L-alanyl-D-glutamyl-meso-2,6-diaminopimeloyl-D-alanyl-D-alanine; Undecaprenyl-diphospho-N-acetylmuramoyl-(N-acetylglucosamine)-L-alanyl-D-glutamyl-meso-2,6-diaminopimeloyl-D-alanyl-D-alanine; Undecaprenyl-diphospho-N-acetylmuramoyl-(N-acetylglucosamine)-L-alanyl-D-isoglutaminyl-L-lysyl-(glycyl)-D-alanyl-D-alanine; Undecaprenyl-diphospho-N-acetylmuramoyl-(N-acetylglucosamine)-L-alanyl-D-isoglutaminyl-L-lysyl-(glycyl)3-D-alanyl-D-alanine; Undecaprenyl-diphospho-N-acetylmuramoyl-(N-acetylglucosamine)-L-alanyl-gamma-D-glutamyl-L-lysyl-(L-alanyl-L-alanyl)-D-alanyl-D-alanine; Undecaprenyl-diphospho-N-acetylmuramoyl-(N-acetylglucosamine)-L-alanyl-gamma-D-glutamyl-L-lysyl-(L-alanyl)-D-alanyl-D-alanine; di-trans,poly-cis-Undecaprenyl phosphate; di-trans,poly-cis-Undecaprenol; UDP-N-acetyl-alpha-D-muramoyl-L-alanyl-L-glutamate

Related pathways
- D-Amino acid metabolism; Amino sugar and nucleotide sugar metabolism; Terpenoid backbone biosynthesis
